Isoleucine, leucine, valine biosynthesis in Caloranaerobacter azorensis T3-1

Genome GCF_010669085.1 (Tissierellia); 2 of 11 orthologous groups present.

- IlvE, Branched-chain amino acid aminotransferase (COG0115; EC 2.6.1.42): G3A45_RS08580 (WP_250160086.1, 278 aa), G3A45_RS08975 (WP_163235251.1, 255 aa)
- AspB, Alanine aminotransferase (COG0436; EC 2.6.1.2): G3A45_RS01290 (WP_163234241.1, 399 aa), G3A45_RS01675 (WP_163234306.1, 396 aa), G3A45_RS09315 (WP_163235302.1, 395 aa)
Not found in this genome: IlvA (COG1171), IlvB (COG0028), IlvH (COG0440), IlvC (COG0059), IlvD (COG0129), LeuA (COG0119), LeuC (COG0065), LeuD (COG0066), TyrB (COG1448)
